# RNA processing > pre-mRNA splicing > U2-type-intron-specific major spliceosome > U2 small nuclear ribonucleoprotein particle (snRNP) > splicing factor 3B complex > component SF3B6

Organism: Elaeis guineensis
Source: MapMan bin assignment (PLAZA 5.0)

Genes assigned to this bin (2):
- p5.00_sc00094_p0039
- p5.00_sc00210_p0003

Identifier: 16.2.1.2.4.6
Parent bin: RNA processing > pre-mRNA splicing > U2-type-intron-specific major spliceosome > U2 small nuclear ribonucleoprotein particle (snRNP) > splicing factor 3B complex
